Organism: Lactuca sativa

Inferred computationally, by protein orthology, from the curated rice pathway; names of forms and residue numbers follow that pathway's proteins.

Steps in order, forming a cycle whose starting point here is arbitrary:

(1) oxaloacetate + acetyl-CoA + H2O => citrate + CoA-SH
Equation: OA + Ac-CoA + H2O => CIT + CoA-SH
Location: mitochondrial matrix
Catalyst: Homologues of citrate synthase (LOC_OS02G10070.1), obsolete citrate (Si)-synthase activity (EC 2.3.3.1)
Where:
  OA = oxaloacetate(2-)
  Ac-CoA = acetyl-CoA(4-)
  CIT = citrate(3-)
  CoA-SH = coenzyme A(4-)
  Homologues of citrate synthase (LOC_OS02G10070.1) = any of gene-LSAT_4X46541, gene-LSAT_1X87220
Follows, from another pathway: pyruvate + CoA-SH + NAD+ => acetyl-CoA + CO2 + NADH + H+
Followed by: step 2

(2) citrate <=> isocitrate
Equation: CIT => ISCIT
Location: mitochondrial matrix
Catalyst: gene-LSAT_2X75441, aconitate hydratase activity (EC 4.2.1.3)
Where:
  ISCIT = D-threo-isocitrate(3-)
Followed by: step 3

(3) isocitrate + NAD+ => 2-oxoglutarate + CO2 + NADH + H+
Equation: ISCIT + NAD+ => 2OG + CO2 + NADH + H+
Location: mitochondrial matrix
Catalyst: IDH (NAD) complex, isocitrate dehydrogenase (NAD+) activity (EC 1.1.1.41)
Where:
  2OG = 2-oxoglutarate(2-)
  IDH (NAD) complex = complex of Homologues of IDH (NAD) r2 (LOC_OS04G40310.1, Homologues of IDH (NAD) c (LOC_OS01G16900.1)
  Homologues of IDH (NAD) r2 (LOC_OS04G40310.1 = any of gene-LSAT_8X120341, gene-LSAT_7X105121
  Homologues of IDH (NAD) c (LOC_OS01G16900.1) = any of gene-LSAT_1X53221, gene-LSAT_6X31160, gene-LSAT_7X59801
Followed by: step 4

(4) 2-oxoglutarate + coA-SH + NAD+ => succinyl-CoA + CO2 + NADH + H+
Equation: 2OG + CoA-SH + NAD+ => SUCC-CoA + CO2 + NADH + H+
Location: mitochondrial matrix
Catalyst: OGDH complex, obsolete oxoglutarate dehydrogenase (NAD+) activity (EC 1.2.1.105)
Where:
  SUCC-CoA = succinyl-CoA(5-)
  OGDH complex = complex of Homologues of 2-oxoglutarate dehydrogenase E1 component putative 2, Homologues of 2-oxoglutarate dehydrogenase E2 component putative, Homologues of LPDE3-1 (LOC_OS01G22520.1)
  Homologues of 2-oxoglutarate dehydrogenase E1 component putative 2 = any of gene-LSAT_5X95321, gene-LSAT_8X58500
  Homologues of 2-oxoglutarate dehydrogenase E2 component putative = any of gene-LSAT_4X59260, gene-LSAT_9X93360
  Homologues of LPDE3-1 (LOC_OS01G22520.1) = any of LPDE3-1 (LOC_OS01G22520.1) (gene-LSAT_1X40281), LPDE3-1 (LOC_OS01G22520.1) (gene-LSAT_6X69280)
Followed by: step 5

(5) succinyl-CoA + ADP + orthophosphate => succinate + ATP + CoA-SH
Equation: SUCC-CoA + ADP + Pi => SUCCA + ATP + CoA-SH
Location: mitochondrial matrix
Catalyst: SCS dimer, succinate-CoA ligase (ADP-forming) activity (EC 6.2.1.5)
Where:
  SUCCA = succinate(2-)
  SCS dimer = complex of Homologues of SCS alpha (LOC_OS07G38970.1), Homologues of SCS beta (LOC_OS02G40830.1)
  Homologues of SCS alpha (LOC_OS07G38970.1) = any of gene-LSAT_3X30161, gene-LSAT_3X36280, gene-LSAT_5X28440
  Homologues of SCS beta (LOC_OS02G40830.1) = any of gene-LSAT_8X92300, gene-LSAT_9X10741
Followed by: step 6

(6) succinate + ubiquinone => fumarate + ubiquinol
Equation: SUCCA [mitochondrial matrix] + CoQ [mitochondrial inner membrane] => FUMA [mitochondrial matrix] + QH2 [mitochondrial inner membrane]
Catalyst: SDH complex [mitochondrial inner membrane], succinate dehydrogenase (quinone) activity (EC 1.3.5.1)
Where:
  CoQ = coenzyme Q10
  FUMA = fumarate(2-)
  QH2 = ubiquinol
  SDH complex = complex of gene-LSAT_4X150721, SDH2 subunits, Ghost homologue of SDH3 subunits, Ghost homologue of SDH4 (LOC_Os01g70980)
  SDH2 subunits = any of Homologues of SDH2-1 (LOC_OS08G02640.1), gene-LSAT_4X23921
  Homologues of SDH2-1 (LOC_OS08G02640.1) = any of gene-LSAT_0X30740, gene-LSAT_4X184781
Followed by: step 7

(7) fumarate + H2O <=> malate
Equation: FUMA + H2O => MAL
Location: mitochondrial matrix
Catalyst: gene-LSAT_8X164740, fumarate hydratase activity (EC 4.2.1.2)
Where:
  MAL = (S)-malate(2-)
Followed by: step 8, step 9

(8) malate + NAD+ <=> oxaloacetate + NADH + H+
Equation: MAL + NAD+ => OA + NADH + H+
Location: mitochondrial matrix
Catalyst: gene-LSAT_5X127301, L-malate dehydrogenase (NAD+) activity (EC 1.1.1.37)
Followed by: step 1

(9) MAL [mitochondrial matrix]->PYR [mitochondrial matrix]
Equation: MAL + NAD+ => PYR + NADH + H+ + CO2
Location: mitochondrial matrix
Catalyst: Malate dehydrogenase (decarboxylating), malate dehydrogenase (decarboxylating) (NAD+) activity (EC 1.1.1.39)
Where:
  PYR = pyruvate
  Malate dehydrogenase (decarboxylating) = any of Homologues of Malate dehydrogenase (decarboxylating) (LOC_Os10g35960), Homologues of Malate dehydrogenase (decarboxylating) (LOC_Os07g31380)
  Homologues of Malate dehydrogenase (decarboxylating) (LOC_Os10g35960) = any of gene-LSAT_3X136701, gene-LSAT_7X5301
  Homologues of Malate dehydrogenase (decarboxylating) (LOC_Os07g31380) = any of gene-LSAT_0X4981, gene-LSAT_7X11641

Participating genes (29): gene-LSAT_0X30740, gene-LSAT_0X4981, gene-LSAT_1X40281, gene-LSAT_1X53221, gene-LSAT_1X87220, gene-LSAT_2X75441, gene-LSAT_3X136701, gene-LSAT_3X30161, gene-LSAT_3X36280, gene-LSAT_4X150721, gene-LSAT_4X184781, gene-LSAT_4X23921, gene-LSAT_4X46541, gene-LSAT_4X59260, gene-LSAT_5X127301, gene-LSAT_5X28440, gene-LSAT_5X95321, gene-LSAT_6X31160, gene-LSAT_6X69280, gene-LSAT_7X105121, gene-LSAT_7X11641, gene-LSAT_7X5301, gene-LSAT_7X59801, gene-LSAT_8X120341, gene-LSAT_8X164740, gene-LSAT_8X58500, gene-LSAT_8X92300, gene-LSAT_9X10741, gene-LSAT_9X93360

Name of the pathway: TCA cycle (plant)
Plant Reactome R-LSA-1119533; GO: tricarboxylic acid cycle (GO:0006099)

Part of: Generation of precursor metabolites and energy